Organism: Faecalibacillus faecis. Proteins placed by automatic annotation (unreviewed entries).

Sub-pathway: isocitrate from oxaloacetate
Step 1 of 2: citrate synthase (unknown stereospecificity) (EC 2.3.3.16); citrate (Si)-synthase (EC 2.3.3.1). Genes: C7U55_03335 (A0A2T3G2Q9)
  oxaloacetate + acetyl-CoA + H2O = citrate + CoA + H(+) [RHEA:16845]

Not placed at a step:
Other members. Genes: C7U55_09215 (A0A2T3FWK1)

Pathway: tricarboxylic acid cycle (carbohydrate metabolism) in Faecalibacillus faecis.
